L-proline degradation into L-glutamate in Nitrosopumilus ureiphilus

Class: Amino-acid degradation. Proteins placed by automatic annotation (unreviewed entries).

Sub-pathway: L-glutamate from L-proline
Step 1 of 2: proline dehydrogenase (EC 1.5.5.2). Genes: C5F50_03890 (A0A7D5R8Z1)
  L-proline + a quinone = (S)-1-pyrroline-5-carboxylate + a quinol + H(+) [RHEA:23784]
